# Mismatch repair - Alicyclobacillus cycloheptanicus
KEGG pathway acyc03430
Organism: Alicyclobacillus cycloheptanicus (Prokaryotes > Bacteria > Bacilli > Alicyclobacillus)
Projected from a reference pathway through KEGG orthologs, so not all of it need apply to this organism.
Class: Genetic Information Processing > Replication and repair

DNA mismatch repair (MMR) is a highly conserved biological pathway that plays a key role in maintaining genomic stability. MMR corrects DNA mismatches generated during DNA replication, thereby preventing mutations from becoming permanent in dividing cells. MMR also suppresses homologous recombination and was recently shown to play a role in DNA damage signaling. Defects in MMR are associated with genome-wide instability, predisposition to certain types of cancer including HNPCC, resistance to certain chemotherapeutic agents, and abnormalities in meiosis and sterility in mammalian systems. The Escherichia coli MMR pathway has been extensively studied and is well characterized. In E. coli, the mismatch-activated MutS-MutL-ATP complex licenses MutH to incise the nearest unmethylated GATC sequence. UvrD and an exonuclease generate a gap. This gap is filled by pol III and DNA ligase. The GATC sites are then methylated by Dam. Several human MMR proteins have been identified based on their homology to E. coli MMR proteins. These include human homologs of MutS and MutL. Although E. coli MutS and MutL proteins are homodimers, human MutS and MutL homologs are heterodimers. The role of hemimethylated dGATC sites as a signal for strand discrimination is not conserved from E. coli to human. Human MMR is presumed to be nick-directed in vivo, and is thought to discriminate daughter and template strands using a strand-specific nick.

## Genes
mutS (JI721_00005): DNA mismatch repair protein MutS [K03555]
JI721_12830: endonuclease MutS2 [K07456]
mutL (JI721_17120): DNA mismatch repair endonuclease MutL [K03572]
JI721_02120: UvrD-helicase domain-containing protein [K03657; EC 5.6.2.4]
pcrA (JI721_09075): DNA helicase PcrA [K03657; EC 5.6.2.4]
JI721_09715: ATP-binding domain-containing protein [K03657; EC 5.6.2.4]
JI721_10110: UvrD-helicase domain-containing protein [K03657; EC 5.6.2.4]
JI721_15605: exodeoxyribonuclease VII large subunit [K03601; EC 3.1.11.6]
xseB (JI721_15610): exodeoxyribonuclease VII small subunit [K03602; EC 3.1.11.6]
recJ (JI721_12980): single-stranded-DNA-specific exonuclease RecJ [K07462; EC 3.1.-.-]
ssb (JI721_06175): single-stranded DNA-binding protein [K03111]
JI721_02575: DNA polymerase III subunit alpha [K02337; EC 2.7.7.7]
dnaE (JI721_03315): DNA polymerase III subunit alpha [K02337; EC 2.7.7.7]
JI721_00260: PolC-type DNA polymerase III [K03763; EC 2.7.7.7]
dnaN (JI721_06275): DNA polymerase III subunit beta [K02338; EC 2.7.7.7]
dnaX (JI721_07230): DNA polymerase III subunit gamma/tau [K02343; EC 2.7.7.7]
holA (JI721_13730): DNA polymerase III subunit delta [K02340; EC 2.7.7.7]
JI721_07305: hypothetical protein [K02341; EC 2.7.7.7]
JI721_16635: DEAD/DEAH box helicase [K02342; EC 2.7.7.7]
ligA (JI721_09080): NAD-dependent DNA ligase LigA [K01972; EC 6.5.1.2]
JI721_09665: Dam family site-specific DNA-(adenine-N6)-methyltransferase [K06223; EC 2.1.1.72]
